3,4-dihydroxybenzoate biosynthesis in Prosthecodimorpha hirschii

Class: Aromatic compound metabolism. Proteins placed by automatic annotation (unreviewed entries).

Sub-pathway: 3,4-dihydroxybenzoate from 3-dehydroquinate
Step 2 of 2: 3-dehydroshikimate dehydratase (EC 4.2.1.118). Genes: ABB55_12445 (A0A0P6W6F8)
  3-dehydroshikimate = 3,4-dihydroxybenzoate + H2O [RHEA:24848]
